Clusters of the STRING functional association network
Organism: Photobacterium damselae subsp. damselae
Each line gives the genes, then the name.

ARR50648.1, ARR48937.1, purR, ARR49434.1, ARR51388.1 -> Helix_turn _helix lactose operon repressor
ihfA, ihfB, ARR49811.1, csrA, ARR50139.1, ARR50140.1 -> Bacterial (prokaryotic) histone like domain, and Cell septum
ARR51163.1, ARR51164.1, ARR51165.1, ARR51166.1, ARR51671.1 -> Mixed, incl. Nucleobase-containing small molecule interconversion, and Nucleoplasm
ARR48305.1, ARR48376.1, ARR48391.1, ARR48392.1, ARR48393.1, ARR48394.1, ARR48395.1, glmM, ARR48580.1, ARR48822.1, nagA, nagB, ARR48825.1, ARR48826.1, ARR48827.1, ARR48828.1, nagK, ARR49426.1, ARR50707.1, glmU, glmS, ARR50806.1, ARR50932.1, nagZ, murQ, ARR51141.1, ARR51167.1, ARR51223.1, ARR51267.1, ARR51293.1, ARR51666.1, ARR51342.1 -> Mixed, incl. Amino sugar and nucleotide sugar metabolism, and Glycosyl hydrolase family 92
ARR48305.1, ARR48391.1, ARR48392.1, ARR48393.1, ARR48394.1, ARR48395.1, glmM, nagA, nagB, ARR48825.1, ARR48828.1, nagK, ARR49426.1, ARR50707.1, glmU, glmS, ARR50806.1, ARR50932.1, nagZ, murQ, ARR51141.1, ARR51167.1 -> Amino sugar and nucleotide sugar metabolism, and Peptidoglycan turnover
ARR48391.1, ARR48392.1, ARR48393.1, ARR48394.1, ARR48395.1, glmM, nagA, nagB, ARR48825.1, ARR48828.1, nagK, glmU, glmS, ARR50806.1, nagZ, ARR51141.1, ARR51167.1 -> Amino sugar and nucleotide sugar metabolism
ARR48391.1, ARR48392.1, ARR48393.1, ARR48395.1, ARR48825.1, ARR48828.1, nagK, nagZ, ARR51141.1, ARR51167.1 -> Mixed, incl. Hexosaminidase activity, and Chitin-binding domain type 3
ARR48392.1, ARR48393.1, ARR48828.1, nagZ, ARR51167.1 -> Hexosaminidase activity, and Glyco_18
ARR48394.1, glmM, nagA, nagB, glmU, glmS, ARR50806.1 -> Mixed, incl. N-acetylglucosamine metabolic process, and Glutamine amidotransferase domain
ARR48305.1, ARR49426.1, ARR50707.1, ARR50932.1, murQ -> 1,6-anhydro-N-acetyl-beta-muramic acid metabolic process, and Peptidoglycan turnover
ARR48376.1, ARR51223.1, ARR51293.1, ARR51666.1, ARR51342.1 -> Glycosyl hydrolase family 92, and Glycosyl hydrolases family 2
ARR48821.1, ARR49427.1, ARR50750.1, ARR50348.1, ARR50349.1, kefB, ARR50351.1, ARR50353.1, ARR50354.1, ARR50355.1, ARR50523.1, ARR50524.1, ARR50587.1, trkA, ARR50589.1, fmt, def-2, smg, ARR50595.1, ARR51650.1, ARR51102.1, ARR51246.1, ARR51247.1 -> Mixed, incl. Potassium ion transport, and NusB family
ARR49427.1, ARR50750.1, ARR50523.1, ARR50524.1, ARR50587.1, trkA, ARR50589.1, fmt, def-2, smg, ARR50595.1, ARR51650.1, ARR51102.1 -> Mixed, incl. Potassium ion transmembrane transporter activity, and NusB family
ARR50587.1, trkA, ARR50589.1, fmt, def-2 -> Potassium transport, and NusB family
ARR49427.1, ARR50750.1, ARR50523.1, ARR50524.1, ARR51650.1, ARR51102.1 -> Ion channel, and Cation transport protein
ARR48821.1, ARR50348.1, ARR50349.1, kefB, ARR50351.1, ARR50353.1, ARR50354.1, ARR50355.1, ARR51246.1, ARR51247.1 -> Mixed, incl. Sodium/hydrogen exchanger family, and Regulation of metal ion transport
ARR48821.1, kefB, ARR50351.1, ARR51246.1, ARR51247.1 -> Sodium/hydrogen exchanger family, and Regulation of metal ion transport
CAY62_05500, ARR49645.1, trpS, ARR50365.1, ARR50761.1 -> tryptophan-tRNA ligase activity, and Peptidase family C69
ARR48180.1, CAY62_00560, ARR48284.1, ARR48285.1, cysH, cysD, ARR48294.1, ARR48295.1, ARR48296.1, ARR48297.1, ARR48380.1, mtnN, ARR48604.1, ARR48605.1, ARR48666.1, ARR48694.1, ARR48775.1, ARR48793.1, cysS, pepN, ARR49302.1, ARR49572.1, ARR49589.1, luxS, gshA, metK, gshB, ARR50292.1, ARR50764.1, cysE, glpE, ARR50966.1, CAY62_16390, CAY62_16465, ARR51182.1, gshB-2, ARR51183.1, ARR51217.1, ARR51297.1, ARR51329.1, ARR51599.1 -> Sulfur metabolism, and Cysteine and methionine metabolism
CAY62_00560, ARR48380.1, mtnN, ARR48604.1, ARR48605.1, ARR48666.1, ARR48694.1, ARR48775.1, ARR48793.1, cysS, pepN, ARR49302.1, ARR49589.1, luxS, gshA, metK, gshB, ARR50292.1, ARR50764.1, cysE, ARR50966.1, CAY62_16465, ARR51182.1, gshB-2, ARR51183.1, ARR51217.1, ARR51297.1, ARR51599.1 -> Cysteine and methionine metabolism, and Cytosol aminopeptidase family, catalytic domain
CAY62_00560, ARR48694.1, ARR48775.1, cysS, ARR49302.1, ARR49589.1, metK, ARR50292.1, ARR50764.1, cysE, ARR50966.1, ARR51599.1 -> Cysteine and methionine metabolism
CAY62_00560, ARR48694.1, ARR48775.1, cysS, ARR50764.1, cysE, ARR51599.1 -> Cysteine biosynthetic process, and Cysteine catabolic process
ARR49302.1, ARR49589.1, metK, ARR50292.1, ARR50966.1 -> S-methyltransferase activity, and S-adenosylmethionine metabolic process
ARR48380.1, ARR48604.1, ARR48605.1, ARR48666.1, pepN, gshA, gshB, ARR51182.1, gshB-2, ARR51183.1, ARR51217.1, ARR51297.1 -> Glutathione metabolism
ARR48380.1, ARR48604.1, ARR48605.1, pepN, ARR51297.1 -> Cytosol aminopeptidase family, catalytic domain
ARR48180.1, ARR48284.1, ARR48285.1, cysH, cysD, ARR48294.1, ARR48295.1, ARR48296.1, ARR48297.1, ARR49572.1, glpE, CAY62_16390, ARR51329.1 -> Sulfur metabolism
ARR48180.1, cysD, ARR48294.1, ARR48296.1, ARR48297.1 -> Sulfate adenylyltransferase complex (ATP), and 3(2),5-bisphosphate nucleotidase activity
ARR48284.1, ARR48285.1, cysH, glpE, CAY62_16390 -> Sulfite reductase activity, and Thiosulfate sulfurtransferase activity
ARR48150.1, hemE, ARR48292.1, hemL, ARR48412.1, hemH, ARR49221.1, ARR49222.1, CAY62_07640, ARR49691.1, ARR49692.1, ARR49693.1, hemA, ARR49938.1, ARR50496.1, ARR50522.1, hemF, ARR50631.1, ARR50632.1, ARR50633.1, hemC, ARR50881.1, ARR50882.1, cobQ, ARR51262.1, ARR51266.1 -> Porphyrin and chlorophyll metabolism
hemE, ARR48292.1, hemL, CAY62_07640, hemA, ARR49938.1, ARR50496.1, ARR50631.1, ARR50632.1, ARR50633.1, hemC, ARR51262.1, ARR51266.1 -> Heme metabolic process
hemE, ARR48292.1, CAY62_07640, ARR50633.1, hemC, ARR51262.1, ARR51266.1 -> Siroheme metabolic process, and Protoporphyrinogen IX metabolic process
ARR48412.1, ARR49691.1, ARR49692.1, ARR49693.1, ARR50881.1, cobQ -> Cobalamin metabolic process
ARR50651.1, CAY62_02970, ARR48623.1, ARR48624.1, tadA, ARR48638.1, ARR48939.1, gfa, ARR49036.1, CAY62_05310, bioA, ARR49062.1, ARR49063.1, ARR49064.1, ARR49122.1, ARR49422.1, tdh, kbl, ARR49509.1, ARR49529.1, ARR49703.1, ARR49837.1, gloB, ARR50447.1, ARR50448.1, ARR50506.1, thiG, ARR50508.1, ARR50509.1, ARR50510.1, ARR50511.1, ARR50512.1, crcB, ARR50610.1, ARR51030.1, ARR51097.1, ARR51101.1, ARR51133.1, ARR51285.1 -> Mixed, incl. Thiamine metabolism, and Biotin biosynthesis
ARR50651.1, ARR48638.1, CAY62_05310, bioA, ARR49062.1, ARR49063.1, ARR49064.1, ARR49422.1, tdh, kbl, ARR49509.1, ARR50447.1, ARR50448.1, ARR50506.1, thiG, ARR50508.1, ARR50509.1, ARR50510.1, ARR50511.1, ARR50512.1, crcB, ARR51097.1, ARR51101.1, ARR51133.1 -> Thiamine metabolism, and Biotin biosynthesis
ARR50651.1, ARR48638.1, CAY62_05310, ARR49509.1, ARR50506.1, thiG, ARR50508.1, ARR50509.1, ARR50510.1, ARR50511.1, ARR51097.1, ARR51101.1 -> Thiamine metabolism
ARR50506.1, thiG, ARR50508.1, ARR50509.1, ARR50510.1, ARR50511.1 -> Thiamine biosynthetic process
bioA, ARR49062.1, ARR49063.1, ARR49064.1, ARR49422.1, tdh, kbl, ARR50447.1, ARR50448.1, ARR51133.1 -> Biotin biosynthesis, and Threonine catabolic process
bioA, ARR49062.1, ARR49063.1, ARR49064.1, ARR50448.1 -> Biotin biosynthesis
CAY62_02970, ARR48623.1, ARR48624.1, tadA, ARR48939.1, gfa, ARR49036.1, ARR49122.1, ARR49529.1, ARR49703.1, ARR49837.1, gloB, ARR50610.1, ARR51030.1, ARR51285.1 -> Mixed, incl. Aldehyde catabolic process, and Naphthalene degradation
CAY62_02970, ARR48623.1, ARR48939.1, gfa, ARR50610.1 -> Naphthalene degradation, and Cellular response to aldehyde
